A KEGG organism pathway
Organism: Leptonychotes weddellii (Weddell seal) (Eukaryotes > Animals > Mammals > Carnivora)
Genes are placed on KEGG's reference pathway by orthology. The organism may not use every step.

## Interactions and regulation (reference wiring, genes placed by orthology)
  LAMB4 group (LAMB4, LAMA1, LAMA5, LAMA3, LAMA4, LAMB1, LAMB2, LAMB3, LAMC1, LAMC2) activates the complex of ITGB1 + ITGA3.
  102741238 [VCAM1] activates ITGB1.
  FN1 activates the complex of ITGB1 + ITGA5.
  FN1 activates the complex of ITGAV + ITGB1.
  COL1A2 group (COL1A2, COL1A1, COL2A1, COL4A5, COL4A2, COL4A3, COL4A4, COL4A6, COL6A3, COL6A2, COL6A1, COL6A5, COL9A1, COL9A3, COL9A2, 102729200 [COL4A], 102747210 [COL6A], 102747503 [COL6A]) activates the complex of ITGB1 + ITGA1.
  LAMB4 group activates the complex of ITGB1 + ITGA1.
  COL1A2 group activates the complex of ITGA2 + ITGB1.
  LAMB4 group activates the complex of ITGA2 + ITGB1.
  CHAD activates the complex of ITGA2 + ITGB1.
  RELN activates the complex of ITGB1 + ITGA3.
  COMP group (COMP, THBS3, THBS4, THBS2, THBS1) activates the complex of ITGB1 + ITGA3.
  LAMB4 group activates the complex of ITGB1 + ITGA6.
  SPP1 activates ITGB1.
  102741686 [TN] activates ITGB1.
  102741238 [VCAM1] activates the complex of ITGB1 + ITGA4.
  ICAM4 activates the complex of ITGB1 + ITGA4.
  MADCAM1/115943452 [MADCAM1] activates the complex of ITGB1 + ITGA4.
  CDH1/102736035 [CDH1] activates the complex of ITGAE + ITGB7.
  ICAM1 group (ICAM1, ICAM2, ICAM3, ICAM4) activates the complex of ITGAL + ITGB2.
  C3 activates the complex of ITGAM + ITGB2.
  ICAM1/ICAM4 activates the complex of ITGAM + ITGB2.
  FGA/FGB/FGG activates the complex of ITGAM + ITGB2.
  FN1 activates the complex of ITGA8 + ITGB1.
  VTN activates the complex of ITGA8 + ITGB1.
  102741686 [TN] activates the complex of ITGA8 + ITGB1.
  FBN1 activates the complex of ITGB1 + ITGA5.
  DSPP activates the complex of ITGB1 + ITGA5.
  SPP1 activates the complex of ITGB1 + ITGA5.
  COMP group activates the complex of ITGB1 + ITGA5.
  SPP1 activates the complex of ITGAV + ITGB1.
  VTN activates the complex of ITGAV + ITGB1.
  VTN activates the complex of ITGAV + ITGB3.
  FN1 activates the complex of ITGAV + ITGB3.
  VWF activates the complex of ITGAV + ITGB3.
  SPP1 activates the complex of ITGAV + ITGB3.
  COL1A2 group activates the complex of ITGA10 + ITGB1.
  COL1A2 group activates the complex of ITGA11 + ITGB1.
  LAMB4 group activates the complex of ITGB1 + ITGA7.
  LAMB4 group activates the complex of ITGA6 + ITGB4.
  FN1 activates the complex of ITGA4 + ITGB7.
  FN1 activates the complex of ITGB1 + ITGA4.
  SPP1 activates the complex of ITGB1 + ITGA4.
  COMP group activates the complex of ITGB1 + ITGA4.
  MADCAM1/115943452 [MADCAM1] activates the complex of ITGA4 + ITGB7.
  102741238 [VCAM1] activates the complex of ITGA4 + ITGB7.
  C3 activates the complex of ITGAX + ITGB2.
  ICAM1/ICAM4 activates the complex of ITGAX + ITGB2.
  FGA/FGB/FGG activates the complex of ITGAX + ITGB2.
  ICAM3 activates the complex of ITGAD + ITGB2.
  102741238 [VCAM1] activates the complex of ITGAD + ITGB2.
  FGA/FGB/FGG activates the complex of ITGAD + ITGB2.
  The complex of NPNT + FREM1/102736777 [FREM1_2] + FRAS1 activates the complex of ITGA8 + ITGB1.
  FN1 activates the complex of ITGA2B + ITGB3.
  VWF activates the complex of ITGA2B + ITGB3.
  COMP group activates the complex of ITGA2B + ITGB3.
  FGA/FGB/FGG activates the complex of ITGA2B + ITGB3.
  COMP group activates the complex of ITGAV + ITGB3.
  VTN activates ITGAV.
  IBSP activates ITGAV.
  SPP1 activates ITGAV.
  DMP1 activates the complex of ITGAV + ITGB3.
  FGA/FGB/FGG activates the complex of ITGAV + ITGB3.
  TGFB1 activates ITGAV.
  SPP1 activates the complex of ITGA4 + ITGB7.
  FN1 activates the complex of ITGAD + ITGB2.
  VTN activates the complex of ITGA2B + ITGB3.
  FN1 activates the complex of ITGB6 + ITGAV.
  102741686 [TN] activates the complex of ITGB6 + ITGAV.
  FN1 activates the complex of ITGB8 + ITGAV.
  DSPP activates the complex of ITGB6 + ITGAV.
  TGFB1 activates the complex of ITGB6 + ITGAV.
  TGFB1 activates the complex of ITGB8 + ITGAV.
  CHAD group (CHAD, COL1A2, COL1A1, COL2A1, COL4A5, COL4A2, COL4A3, COL4A4, COL4A6, COL6A3, COL6A2, COL6A1, COL6A5, COL9A1, COL9A3, COL9A2, COMP, THBS3, THBS4, THBS2, FREM1, DMP1, DSPP, FBN1, FGA, FGB, FGG, LAMB4, FN1, NPNT, LAMA1, IBSP, ICAM1, ICAM2, ICAM3, ICAM4, LAMA5, LAMA3, LAMA4, LAMB1, LAMB2, LAMB3, LAMC1, LAMC2, RELN, SPP1, TGFB1, THBS1, C3, VTN, VWF, FRAS1, MADCAM1, CDH1, 102729200 [COL4A], 102747210 [COL6A], 102747503 [COL6A], 102736777 [FREM1_2], 102741686 [TN], 102741238 [VCAM1], 115943452 [MADCAM1], 102736035 [CDH1]) activates the complex of ITGB1 group (ITGB1, ITGB2, ITGB3, ITGB4, ITGB6, ITGB7, ITGB8) + ITGA11 group (ITGA11, ITGA6, ITGA1, ITGA2, ITGA2B, ITGA3, ITGA4, ITGA5, ITGA7, ITGAD, ITGAE, ITGAL, ITGAM, ITGAV, ITGAX, ITGA10, ITGA8).
  The complex of ITGB1 group + ITGA11 group activates FLNA/FLNB, TLN2, VCL, PXN, ACTN4/102741790 [ACTN1_4]/102744230 [ACTN1_4], FERMT2/FERMT1/FERMT3, the complex of PARVB/PARVG/PARVA + LIMS2/LIMS1 + ILK, PTK2 and SRC.
  PXN activates ACTG1/ACTB.
  VCL activates ACTG1/ACTB.
  TLN2 activates ACTG1/ACTB.
  FLNA/FLNB activates ACTG1/ACTB.
  The complex of PARVB/PARVG/PARVA + LIMS2/LIMS1 + ILK activates ACTG1/ACTB and ARHGEF6.
  ARHGEF6 activates RAC1/RAC2/RAC3 and CDC42/102740357 [CDC42].
  CDC42/102740357 [CDC42] indirectly activates ACTG1/ACTB.
  RAC1/RAC2/RAC3 indirectly activates ACTG1/ACTB.
  ACTN4/102741790 [ACTN1_4]/102744230 [ACTN1_4] activates ACTG1/ACTB.
  SRC activates PIK3R2 group (PIK3R2, PIK3R3, PIK3R1, PIK3CB, PIK3CD, PIK3CA).
  PIK3R2 group indirectly activates AKT3/AKT2/AKT1.
  AKT3/AKT2/AKT1 activates MTOR by phosphorylation.
  PTK2 activates PIK3R2 group.
  ILK inhibits GSK3B by phosphorylation.
  ILK activates AKT3/AKT2/AKT1 by phosphorylation.
  GSK3B inhibits CTNNB1 by phosphorylation.
  CTNNB1 indirectly activates CCND1/CCND2/CCND3.
  EGF group (EGF, VEGFC, VEGFD, HGF, IGF1, PDGFA, PDGFB, PGF, PDGFD, PDGFC, VEGFA, VEGFB) activates FLT1 group (FLT1, FLT4, KDR, MET, PDGFRA, PDGFRB, 102731850 [IGF1R]).

## Genes
  PIK3CB (102738988): phosphatidylinositol 4,5-bisphosphate 3-kinase catalytic subunit beta isoform isoform X1 [K00922; EC 2.7.1.153]
  PIK3CD (102743753): phosphatidylinositol 4,5-bisphosphate 3-kinase catalytic subunit delta isoform isoform X4 [K00922; EC 2.7.1.153]
  PIK3CA (102749194): phosphatidylinositol 4,5-bisphosphate 3-kinase catalytic subunit alpha isoform [K00922; EC 2.7.1.153]
  CTNNB1 (102750710): catenin beta 1 [K02105]
  PIK3R2 (102726443): phosphatidylinositol 3-kinase regulatory subunit beta [K02649]
  PIK3R3 (102728383): phosphoinositide-3-kinase regulatory subunit alpha/beta/delta [K02649]
  PIK3R1 (102751021): phosphatidylinositol 3-kinase regulatory subunit alpha isoform X1 [K02649]
  GSK3B (102742516): glycogen synthase kinase-3 beta isoform X1 [K03083; EC 2.7.11.26]
  VWF (102727918): von Willebrand factor [K03900]
  FGA (102739635): fibrinogen alpha chain isoform X1 [K03903]
  FGB (102739135): fibrinogen beta chain isoform X1 [K03904]
  FGG (102739926): fibrinogen gamma chain isoform X1 [K03905]
  C3 (102735244): complement C3 [K03990]
  EGF (102742915): pro-epidermal growth factor isoform X1 [K04357]
  PDGFA (102739254): platelet-derived growth factor subunit A [K04359]
  PDGFRA (102746830): platelet-derived growth factor receptor alpha isoform X2 [K04363; EC 2.7.10.1]
  RAC1 (102733229): ras-related C3 botulinum toxin substrate 1 [K04392]
  102740357: cell division control protein 42 homolog [K04393]
  CDC42 (102749299): cell division control protein 42 homolog [K04393]
  FLNA (102751128): filamin-A [K04437]
  AKT3 (102734291): RAC-gamma serine/threonine-protein kinase isoform X1 [K04456; EC 2.7.11.1]
  AKT2 (102747309): RAC-beta serine/threonine-protein kinase isoform X1 [K04456; EC 2.7.11.1]
  AKT1 (102749871): RAC-alpha serine/threonine-protein kinase isoform X2 [K04456; EC 2.7.11.1]
  CCND1 (102747216): G1/S-specific cyclin-D1 [K04503]
  COMP (102730707): cartilage oligomeric matrix protein [K04659]
  THBS3 (102732474): thrombospondin-3 isoform X1 [K04659]
  THBS4 (102736544): thrombospondin-4 [K04659]
  THBS2 (102750265): thrombospondin-2 [K04659]
  102731850: insulin-like growth factor 1 receptor [K05087; EC 2.7.10.1]
  PDGFRB (102740115): platelet-derived growth factor receptor beta [K05089; EC 2.7.10.1]
  FLT1 (102737429): vascular endothelial growth factor receptor 1 [K05096; EC 2.7.10.1]
  FLT4 (102735323): vascular endothelial growth factor receptor 3 [K05097; EC 2.7.10.1]
  KDR (102726334): vascular endothelial growth factor receptor 2 [K05098; EC 2.7.10.1]
  MET (102735430): hepatocyte growth factor receptor isoform X1 [K05099; EC 2.7.10.1]
  VEGFA (102740057): vascular endothelial growth factor A isoform X1 [K05448]
  VEGFC (102745986): vascular endothelial growth factor C isoform X1 [K05449]
  VEGFD (102746991): vascular endothelial growth factor D [K05449]
  PDGFD (102742552): platelet-derived growth factor D isoform X1 [K05450]
  PDGFC (102745087): platelet-derived growth factor C isoform X1 [K05450]
  IGF1 (102728602): insulin-like growth factor I isoform X3 [K05459]
  HGF (102740930): hepatocyte growth factor isoform X1 [K05460]
  LAMC1 (102749714): laminin, gamma 1 [K05635]
  LAMB1 (102744255): laminin, beta 1 [K05636]
  LAMA1 (102728446): laminin, alpha 1/2 [K05637]
  CDH1 (102728802): cadherin-1 [K05689]
  102736035: LOW QUALITY PROTEIN: cadherin-1-like [K05689]
  ACTG1 (102736013): actin, cytoplasmic 2 [K05692]
  ACTB (102744309): actin, cytoplasmic 1 [K05692]
  ACTN4 (102729958): alpha-actinin-4 isoform X1 [K05699]
  102741790: alpha-actinin-1 [K05699]
  102744230: alpha-actinin-1 isoform X1 [K05699]
  VCL (102747657): vinculin isoform X2 [K05700]
  SRC (102734775): proto-oncogene tyrosine-protein kinase Src isoform X3 [K05704; EC 2.7.10.2]
  FN1 (102730856): fibronectin isoform X1 [K05717]
  ITGAL (102726508): integrin alpha-L isoform X1 [K05718]
  ITGB1 (102746281): integrin beta-1 [K05719]
  PTK2 (102734509): focal adhesion kinase 1 isoform X1 [K05725; EC 2.7.10.2]
  ARHGEF6 (102734004): Rho guanine nucleotide exchange factor 6 [K05729]
  PXN (102728775): paxillin isoform X1 [K05760]
  COL1A2 (102736133): collagen alpha-2(I) chain [K06236]
  COL1A1 (102742903): collagen alpha-1(I) chain [K06236]
  COL4A5 (102725730): collagen alpha-5(IV) chain isoform X1 [K06237]
  COL4A2 (102728910): collagen alpha-2(IV) chain-like [K06237]
  102729200: collagen alpha-1(IV) chain [K06237]
  COL4A3 (102736595): collagen alpha-3(IV) chain [K06237]
  COL4A4 (102736912): collagen alpha-4(IV) chain [K06237]
  COL4A6 (102748819): collagen alpha-6(IV) chain [K06237]
  COL6A3 (102730904): collagen alpha-3(VI) chain isoform X4 [K06238]
  COL6A2 (102745812): collagen alpha-2(VI) chain isoform X2 [K06238]
  COL6A1 (102746124): collagen alpha-1(VI) chain [K06238]
  COL6A5 (102746302): collagen alpha-5(VI) chain isoform X1 [K06238]
  102747210: collagen alpha-4(VI) chain-like [K06238]
  102747503: collagen alpha-6(VI) chain-like [K06238]
  LAMA5 (102729571): laminin, alpha 3/5 [K06240]
  LAMA3 (102736058): laminin, alpha 3/5 [K06240]
  LAMA4 (102740334): laminin, alpha 4 [K06241]
  LAMB2 (102726074): laminin, beta 2 [K06243]
  LAMB3 (102738218): laminin, beta 3 [K06244]
  LAMB4 (102727666): laminin, beta 4 [K06245]
  LAMC2 (102751016): laminin, gamma 2 [K06246]
  CHAD (102737810): chondroadherin [K06248]
  RELN (102742960): reelin [K06249; EC 3.4.21.-]
  SPP1 (102747416): secreted phosphoprotein 1 [K06250]
  VTN (102743894): vitronectin [K06251]
  102741686: tenascin-X-like isoform X1 [K06252]
  IBSP (102746314): integrin binding sialoprotein [K06253]
  TLN2 (102751251): talin-2 isoform X2 [K06271]
  ILK (102744007): integrin-linked protein kinase isoform X1 [K06272; EC 2.7.11.1]
  PARVB (102731210): parvin [K06275]
  PARVG (102732220): parvin [K06275]
  PARVA (102737158): parvin [K06275]
  ITGAM (102728891): integrin alpha-M isoform X1 [K06461]
  ITGAX (102740753): integrin alpha-X [K06462]
  ITGB2 (102725651): integrin beta-2 [K06464]
  ITGA2B (102749767): integrin alpha-IIb-like [K06476]
  ITGA1 (102731455): integrin alpha-1 [K06480]
  ITGA2 (102731760): integrin alpha-2 [K06481]
  ITGA3 (102749718): integrin alpha-3 [K06482]
  ITGA4 (102738710): integrin alpha-4 [K06483]
  ITGA5 (102745209): integrin alpha-5 [K06484]
  ITGA6 (102740963): integrin alpha-6 [K06485]
  ICAM3 (115943536): intercellular adhesion molecule 3 [K06486]
  ITGAV (102735999): integrin alpha-V [K06487]
  ICAM1 (102747999): intercellular adhesion molecule 1 isoform X1 [K06490]
  ITGB3 (102740981): integrin beta-3 [K06493]
  ICAM2 (102745424): intercellular adhesion molecule 2 isoform X3 [K06523]
  ITGAE (102745504): LOW QUALITY PROTEIN: integrin alpha-E [K06524]
  ITGB4 (102732344): integrin beta-4 isoform X1 [K06525]
  102741238: vascular cell adhesion protein 1 [K06527]
  ICAM4 (102748294): intercellular adhesion molecule 4 [K06581]
  ITGA7 (102727770): integrin alpha-7 isoform X8 [K06583]
  ITGA8 (102734961): integrin alpha-8 [K06584]
  ITGA10 (102748026): integrin alpha-10 isoform X1 [K06586]
  ITGA11 (102731441): integrin alpha-11 isoform X1 [K06587]
  ITGB6 (102728361): integrin beta-6 [K06589]
  ITGB7 (102727837): integrin beta-7 [K06590]
  ITGB8 (102731120): integrin beta-8 [K06591]
  ITGAD (102729907): integrin alpha-D isoform X1 [K06594]
  MADCAM1 (102745863): mucosal addressin cell adhesion molecule 1 [K06779]
  115943452: mucosal addressin cell adhesion molecule 1-like [K06779]
  NPNT (102745501): nephronectin [K06824]
  FBN1 (102726566): fibrillin-1-like [K06825]
  MTOR (102739884): serine/threonine-protein kinase mTOR [K07203; EC 2.7.11.1]
  RAC2 (102731700): ras-related C3 botulinum toxin substrate 2 isoform X1 [K07860]
  RAC3 (102746808): ras-related C3 botulinum toxin substrate 3 [K07861]
  COL9A1 (102727971): collagen type IX alpha [K08131]
  COL9A3 (102745360): collagen type IX alpha [K08131]
  COL9A2 (102750929): collagen type IX alpha [K08131]
  CCND2 (102747548): G1/S-specific cyclin-D2 [K10151]
  CCND3 (102736121): G1/S-specific cyclin-D3 [K10152]
  TGFB1 (102747528): transforming growth factor beta-1 proprotein [K13375]
  THBS1 (102739409): thrombospondin-1 [K16857]
  VEGFB (102749006): vascular endothelial growth factor B isoform X2 [K16858]
  PGF (102730380): placenta growth factor [K16859]
  FERMT1 (102725666): kindlin 1 [K17082]
  FERMT2 (102732680): kindlin 2 [K17083]
  FERMT3 (102727656): kindlin 3 [K17084]
  PDGFB (102749801): platelet-derived growth factor subunit B isoform X1 [K17386]
  COL2A1 (102738842): collagen alpha-1(II) chain isoform X1 [K19719]
  DMP1 (102746615): dentin matrix acidic phosphoprotein 1 [K23328]
  LIMS2 (102727297): LIM and senescent cell antigen-like-containing domain protein 1/2 [K23354]
  LIMS1 (102748416): LIM and senescent cell antigen-like-containing domain protein 1/2 [K23354]
  FRAS1 (102732649): extracelluar matrix protein FRAS1 [K23379]
  FREM1 (102730486): FRAS1-related extracelluar matrix protein 1/2 [K23380]
  102736777: FRAS1-related extracelluar matrix protein 1/2 [K23380]
  DSPP (102730071): dentin sialophosphoprotein [K23573]
  FLNB (102736374): filamin-B [K27392]

The pathway described above: Integrin signaling - Leptonychotes weddellii (Weddell seal)
KEGG pathway lww04518
